Inositol phosphate metabolism - Bartonella alsatica
KEGG pathway bals00562
Organism: Bartonella alsatica (Prokaryotes > Bacteria > Alphaproteobacteria > Bartonella)
Derived from the reference map by orthology, which does not show that the pathway is active here.
Class: Metabolism > Carbohydrate metabolism

Reactions:
* 1D-myo-Inositol 3-phosphate => myo-Inositol. 1D-myo-Inositol 3-phosphate + H2O <=> myo-Inositol + Orthophosphate (R01187, EC 3.1.3.25). Catalysed by myo-inositol-1(or 4)-monophosphatase: HWV54_03180, HWV54_05215.
* Inositol 1-phosphate => myo-Inositol. Inositol 1-phosphate + H2O <=> myo-Inositol + Orthophosphate (R01185, EC 3.1.3.25). Catalysed by myo-inositol-1(or 4)-monophosphatase: HWV54_03180, HWV54_05215.
* Glycerone phosphate => D-Glyceraldehyde 3-phosphate. D-Glyceraldehyde 3-phosphate <=> Glycerone phosphate (R01015, EC 5.3.1.1). Catalysed by triosephosphate isomerase (TIM): HWV54_06280.
* myo-Inositol 4-phosphate => myo-Inositol. myo-Inositol 4-phosphate + H2O <=> myo-Inositol + Orthophosphate (R01186, EC 3.1.3.25). Catalysed by myo-inositol-1(or 4)-monophosphatase: HWV54_03180, HWV54_05215.
